betulinate biosynthesis

Organism: Humulus lupulus
Source: HopCyc enzyme list, placed on PMN pathways by enzyme name (computationally predicted pathway/genome database)

Identifier: PWY-7067
Pathway class: Triterpenoid Biosynthesis
Linked pathways: lupeol -> lupeol biosynthesis
Evidence in the reference record: computational

Summary (from the reference record of this pathway):
Betulinate is a hydroxyl pentacyclic triterpenoic acid that occurs naturally in many plants. As many other triterpenoids betulinate (betulinic acid) has been reported to exhibit a variety of pharmacological effects such as cytotoxic activity [PMID 18835348], activation of insulin secretion in pancreatic β-cells [PMID 14733500], anti-human immunodeficiency virus (HIV) activities [PMID 19520182] and antitumor activity [PMID 20075711] by inducing apoptosis in tumor cells [PMID 15802021]. The cyclization of 2,3-oxidosqualene to form lupeol in this pathway is catalyzed by a oxidosqualene cyclase (lupeol synthase) (see lupeol biosynthesis). A microsomal cytochrome P450-dependent oxidase (CYP716A12) catalyzes a series of oxidation reactions at C-28 of the lupeol backbone which results in the formation of betulinate through the intermediates betulin and probably betulinic aldehyde. The multifunctional lupeol 28-oxidase (CYP716A12) was not only able to carry out the three sequential oxidation steps from lupeol towards betulinate but was also found to catalyze the three-step-oxidation of both α-amyrin to form ursolate (acting as α-amyrin 28-oxidase, see ursolate biosynthesis) and β-amyrin to biosynthesize oleanolate (acting as β-amyrin 28-oxidase, see oleanolate biosynthesis) [PMID 22039103]. Besides the multifunctional Medicago lupeol 28-oxidase another cytochrome P450-dependent oxidase (CYP716A15) has been identified in Vitis vinifera through coexpression analysis and shown to catalyze the same series of oxidations on C-28 of the lupeol core structure to form betulinate [PMID 22039103]. Such multifunctional cytochrome P450's functionalizing substrate backbones with a series of oxidative steps have also been reported in the formation of another triterpenoid, i.e. glycyrrhetinate (see glycyrrhetinate biosynthesis) where β-amyrin 11-oxidase (CYP88D6) and 11-oxo-β-amyrin 30-oxidase (CYP72A154) have been shown to carry out a sequential two (on C-11) and three-step substrate oxidation (on C-30), respectively [PMID 18779566] [PMID 22128119].

Reaction steps:
1. lupeol + NADPH + dioxygen + H+ => betulin + NADP+ + H2O (EC 1.14.13; RXN-13497)
   enzyme: beta-amyrin 28-monooxygenase, encoded by 002655F.G46, 003685F.G20, 002414F.G9, 000007F.G65, 003685F.G19, 001912F.G8
2. betulin + NADPH + H+ + dioxygen => betulinic aldehyde + NADP+ + 2 H2O (EC 1.14.19; RXN-13498)
   enzyme: beta-amyrin 28-monooxygenase, encoded by 002655F.G46, 003685F.G20, 002414F.G9, 000007F.G65, 003685F.G19, 001912F.G8
3. betulinic aldehyde + NADPH + dioxygen => betulinate + NADP+ + H2O (EC 1.14.13; RXN-13499)
   enzyme: beta-amyrin 28-monooxygenase, encoded by 002655F.G46, 003685F.G20, 002414F.G9, 000007F.G65, 003685F.G19, 001912F.G8

Genes (6): 002655F.G46, 003685F.G20, 002414F.G9, 000007F.G65, 003685F.G19, 001912F.G8
